# RNA processing > RNA surveillance > exosome complex > EXO9 core complex > component RRP45

Organism: Carica papaya
Source: MapMan bin assignment (PLAZA 5.0)

Genes assigned to this bin (1):
- Cpa.g.sc84.28

Identifier: 16.4.1.1.5
Parent bin: RNA processing > RNA surveillance > exosome complex > EXO9 core complex
